Dimethylallyl diphosphate biosynthesis in Aspergillus bombycis

Class: Isoprenoid biosynthesis. Proteins placed by automatic annotation (unreviewed entries).

Sub-pathway: dimethylallyl diphosphate from isopentenyl diphosphate
Step 1 of 1: isopentenyl-diphosphate Delta-isomerase (EC 5.3.3.2). Genes: ABOM_004100 (A0A1F8AD19)
  isopentenyl diphosphate = dimethylallyl diphosphate [RHEA:23284]
